A pathway in Gallus gallus.

Interactions (the order is not curated; it follows the arrows of the diagram):
1. FA Anchor complex binds CENPS (PMID 35596788)
2. FA Anchor complex binds CENPX (PMID 35596788)
3. FA Anchor complex binds FAAP24 (PMID 35596788)
4. FA Anchor complex binds FANCM (PMID 35596788)
5. FANCM binds FA Core complex (PMID 35596788)
6. FANCM binds FANCF (PMID 35596788)
7. FA Core complex binds CEF subcomplex (PMID 35596788)
8. FA Core complex binds BL100 subcomplex (PMID 35596788)
9. FA Core complex binds AG20 subcomplex (PMID 35596788)
10. CEF subcomplex binds FANCF (PMID 35596788)
11. CEF subcomplex binds FANCC (PMID 35596788)
12. CEF subcomplex binds FANCE (PMID 35596788)
13. FANCC binds ID2 complex (PMID 35596788)
14. ID2 complex binds FANCI (PMID 35596788)
15. ID2 complex binds FANCD2 (PMID 35596788)
16. ID2 complex binds ERCC1-ERCC4 (The ubiquitinated ID2 complex promotes ICL unhooking by the XPF-ERCC endonuclease supported by a scaffold protein (SLX4. figure 2); PMID 35596788)
17. FANCD2 binds MCM2 (PMID 23993743)
18. ERCC1-ERCC4 binds ERCC1 (PMID 35596788)
19. ERCC1-ERCC4 binds ERCC4 (PMID 35596788)
20. FANCE binds ID2 complex (PMID 35596788)
21. FANCE binds FANCD2 (PMID 24451376)
22. BL100 subcomplex binds FANCB (PMID 35596788)
23. BL100 subcomplex binds FANCL (PMID 35596788)
24. BL100 subcomplex binds FAAP100 (PMID 35596788)
25. FANCL binds ID2 complex (PMID 35596788)
26. AG20 subcomplex binds FANCG (PMID 35596788)
27. AG20 subcomplex binds FANCA (PMID 35596788)
28. AG20 subcomplex binds FAAP20 (PMID 35596788)
29. FANCA binds FAAP100 (PMID 17396147)
30. FANCA binds SMARCA4 (PMID 11726552)
31. FAAP20 binds REV1 (PMID 35596788)
32. FAAP20 binds FANCD2 (PMID 27277787)
33. ATR binds FANCM (PMID 35596788)
34. ATR binds FANCI (PMID 35596788)
35. ATR binds FANCD2 (PMID 35596788)
36. ATM binds FANCM (PMID 35596788)
37. ATM binds FANCI (PMID 35596788)
38. ATM binds FANCD2 (PMID 35596788)
39. HSP90B1 binds FANCC (PMID 9596688)
40. UBE2T binds FANCL (PMID 35596788)
41. UHRF1 binds ID2 complex (PMID 35596788)
42. PSMB3 binds FANCD2 (PMID 17671210)
43. UHRF2 binds ID2 complex (PMID 35596788)
44. PTEN binds FANCD2 (PMID 27819275)
45. USP1 binds ID2 complex (PMID 35596788)
46. FAN1 binds ID2 complex (PMID 35596788)
47. EGFR binds FANCD2 (PMID 23966292)
48. MEN1 binds FANCD2 (PMID 12874027)
49. CEBPD binds FANCD2 (PMID 20805509)
50. CTDP1 binds FANCI (PMID 31240132)
51. SLX4 binds ERCC1-ERCC4 (PMID 35596788)
52. BRIP1 binds FANCD2 (PMID 25659033)
53. BRIP1 binds BRCA2 (PMID 25659033)
54. BRIP1 binds BRCA1 (PMID 35596788)
55. BRCA2 binds FANCD2 (PMID 25659033)
56. BRCA1 binds BRCA2 (PMID 35596788)
57. BRCA1 binds RAD51 (PMID 35596788)
58. BRCA1 binds PALB2 (PMID 35596788)
59. PALB2 binds BRCA2 (PMID 35596788)
60. DCLRE1B binds FANCD2 (PMID 23863462)
61. DCLRE1B binds BRCA1 (PMID 23863462)
62. RAD51C binds BRCA2 (PMID 35596788)
63. RAD51C binds PALB2 (PMID 35596788)
64. XRCC2 binds RAD51 (PMID 35596788)
65. MDC1 binds PALB2 (PMID 27277787)
66. MRE11 binds FANCD2 (PMID 19609304)
67. MRE11 binds RAD50 (PMID 19609304)
68. RAD50 binds FANCD2 (PMID 19609304)
69. RAD50 binds NBN (PMID 19609304)
70. NBN binds MRE11 (PMID 19609304)
71. NBN binds FANCD2 (PMID 19609304)

Also drawn, without a connecting line: MAD2L2; RFWD3

Genes and proteins (45): BRCA2, UBE2T, SMARCA4, HSP90B1, MRE11, CENPX, CEBPD, CENPS, EGFR, CTDP1, FANCM, PSMB3, NBN, RAD50, REV1, MCM2, FANCA, FANCB, FAAP24, FANCG, FANCL, FANCC, BRCA1, FAAP100, FANCI, FANCD2, FANCE, FANCF, DCLRE1B, XRCC2, PALB2, RAD51, SLX4, PTEN, ATM, ERCC4, BRIP1, RAD51C, MAD2L2, RFWD3, UHRF1, UHRF2, FAN1, USP1, ATR

Pathway name: Fanconi anemia
Gallus gallus pathway, WikiPathways WP5465
This pathway was inferred from Homo sapiens pathway WP5465.gpml (WP5465_r139854) with a 87.0% conversion rate.
Classified as: Fanconi anemia

The Fanconi anemia pathway is a biochemical network that helps repair DNA, replicate DNA, and perform other cellular functions. The pathway's main function is to remove DNA interstrand crosslinks (ICLs), which are barriers that can prevent DNA replication and genetic transcription. The Fanconi anemia pathway uses components from other DNA repair processes, including: Homologous recombination (HR), Nucleotide excision repair (NER), and Translesion synthesis (TLS). The pathway also helps stabilize replication forks and regulate cytokinesis.

Diagram labels: Legend; Gene; Fanconi anemia complementation group; (Sub)Complex
Literature for components:
- BRCA2: PMID 38023254
- UBE2T: PMID 38023254
- SMARCA4: PMID 11726552
- HSP90B1: PMID 9596688
- MRE11: PMID 19609304
- CENPX: PMID 35596788
- CEBPD: PMID 20805509
- MDC1: PMID 27277787
- CENPS: PMID 35596788
- MEN1: PMID 12874027
- EGFR: PMID 23966292
- CTDP1: PMID 31240132
- FANCM: PMID 38023254
- PSMB3: PMID 17671210
- NBN: PMID 19609304
- REV1: PMID 22266823
- MCM2: PMID 23993743
- FAAP20: PMID 22266823
- FANCA: PMID 38023254
- FANCB: PMID 38023254
- FAAP24: PMID 38023254
- FANCG: PMID 38023254
- FANCL: PMID 38023254
- FANCC: PMID 38023254
- BRCA1: PMID 38023254
- FAAP100: PMID 38023254
- FANCI: PMID 38023254
- FANCD2: PMID 38023254
- FANCE: PMID 38023254
- FANCF: PMID 38023254
- FA Core complex: PMID 35596788
- DCLRE1B: PMID 23863462
- XRCC2: PMID 38023254
- PALB2: PMID 38023254
- RAD51: PMID 38023254
- SLX4: PMID 38023254
- PTEN: PMID 27819275
- ATM: PMID 35596788
- ERCC4: PMID 38023254
- BRIP1: PMID 38023254
- RAD51C: PMID 38023254
- AG20 subcomplex: PMID 35596788
- CEF subcomplex: PMID 35596788
- BL100 subcomplex: PMID 35596788
- FA Anchor complex: PMID 35596788
- ID2 complex: PMID 35596788
- MAD2L2: PMID 35596788
- RFWD3: PMID 35596788
- UHRF1: PMID 35596788
- UHRF2: PMID 35596788
- FAN1: PMID 35596788
- USP1: PMID 35596788
- ATR: PMID 35596788
- ERCC1-ERCC4: PMID 35596788
- ERCC1: PMID 35596788
References:
- Hu WF et al. (2019) CTDP1 regulates breast cancer survival and DNA repair through BRCT-specific interactions with FANCI DOI: 10.1038/s41420-019-0185-3. PMID 31240132
- Otsuki T et al. (2001) Fanconi anemia protein, FANCA, associates with BRG1, a component of the human SWI/SNF complex. DOI: 10.1093/hmg/10.23.2651. PMID 11726552
- Wang J et al. (2010) CCAAT/enhancer binding protein delta (C/EBPdelta, CEBPD)-mediated nuclear import of FANCD2 by IPO4 augments cellular response to DNA damage. DOI: 10.1073/pnas.1002603107. PMID 20805509
- Jacquemont C et al. (2007) Proteasome function is required for DNA damage response and fanconi anemia pathway activation DOI: 10.1158/0008-5472.CAN-07-1015. PMID 17671210
- Zhao J et al. (2023) Research progress of the Fanconi anemia pathway and premature ovarian insufficiency†. DOI: 10.1093/biolre/ioad110. PMID 37669135
- Kaljunen H et al. (2023) Fanconi anemia pathway regulation by FANCI in prostate cancer . PMID 38023254
- Mason JM et al. (2013) The SNM1B/APOLLO DNA nuclease functions in resolution of replication stress and maintenance of common fragile site stability DOI: 10.1093/hmg/ddt340. PMID 23863462
- Peake JD et al. (2022) Fanconi anemia: current insights regarding epidemiology, cancer, and DNA repair DOI: 10.1007/s00439-022-02462-9. PMID 35596788
- Bick G et al. (2017) Coordination of the recruitment of the FANCD2 and PALB2 Fanconi anemia proteins by an ubiquitin signaling network. DOI: 10.1007/s00412-016-0602-9. PMID 27277787
- Roques C et al. (2009) MRE11-RAD50-NBS1 is a critical regulator of FANCD2stability and function during DNA double-strand break repair DOI: 10.1038/emboj.2009.193. PMID 19609304
- Jin S et al. (2003) Menin associates with FANCD2, a protein involved in repair of DNA damage . PMID 12874027
- Mamrak NE et al. (2017) Recent discoveries in the molecular pathogenesis of the inherited bone marrow failure syndrome Fanconi anemia. DOI: 10.1016/j.blre.2016.10.002. PMID 27760710
- Ling C et al. (2007) FAAP100 is essential for activation of the Fanconi anemia-associated DNA damage response pathway. EMBO J. PMID 17396147
- Polito D et al. (2014) The carboxyl terminus of FANCE recruits FANCD2 to the Fanconi Anemia (FA) E3 ligase complex to promote the FA DNA repair pathway. DOI: 10.1074/jbc.M113.533976. PMID 24451376
- Hoshino T et al. (1998) Molecular chaperone GRP94 binds to the Fanconi anemia group C protein and regulates its intracellular expression . PMID 9596688
- Pfäffle HN et al. (2013) EGFR-activating mutations correlate with a Fanconi anemia-like cellular phenotype that includes PARP inhibitor sensitivity. DOI: 10.1158/0008-5472.CAN-13-0044. PMID 23966292
- Lossaint G et al. (DOI: 10.1016/j.molcel.2013.07.023) FANCD2 binds MCM proteins and controls replisome function upon activation of s phase checkpoint signaling. Mol Cell. PMID 23993743
- Kim H et al. (2012) Regulation of Rev1 by the Fanconi anemia core complex DOI: 10.1038/nsmb.2222. PMID 22266823
- Raghunandan M et al. . PMID 25659033
- Vuono EA et al. (2016) The PTEN phosphatase functions cooperatively with the Fanconi anemia proteins in DNA crosslink repair DOI: 10.1038/srep36439. PMID 27819275